Nicotinate and nicotinamide metabolism - Australozyma saopauloensis
KEGG pathway asau00760
Organism: Australozyma saopauloensis (Eukaryotes > Fungi > Ascomycetes > Pichiomycetes)
Derived from the reference map by orthology, which does not show that the pathway is active here.
Class: Metabolism > Metabolism of cofactors and vitamins

[NAD biosynthesis, aspartate => quinolinate => NAD (module M00115, partly present)]
1) L-Aspartate => Iminoaspartate. Reaction R00481 or R07410 or R07407. No gene is listed for this step.
2) Iminoaspartate => Quinolinate. Reaction R04292. No gene is listed for this step.
3) Quinolinate => Nicotinate D-ribonucleotide. Nicotinate D-ribonucleotide + Diphosphate + CO2 <=> Quinolinate + 5-Phospho-alpha-D-ribose 1-diphosphate (R03348, EC 2.4.2.19). Catalysed by nicotinate-nucleotide pyrophosphorylase (carboxylating): PUMCH_001266 (88172332).
4) Nicotinate D-ribonucleotide <=> Deamino-NAD+. ATP + Nicotinate D-ribonucleotide <=> Diphosphate + Deamino-NAD+ (R03005, EC 2.7.7.1, 2.7.7.18). Catalysed by nicotinamide mononucleotide adenylyltransferase: PUMCH_003113 (88174177); nicotinamide-nucleotide adenylyltransferase: PUMCH_004882 (88175942).
5) Deamino-NAD+ => NAD+. ATP + Deamino-NAD+ + L-Glutamine + H2O <=> AMP + Diphosphate + NAD+ + L-Glutamate (R00257, EC 6.3.5.1). Catalysed by NAD+ synthase (glutamine-hydrolysing): PUMCH_003966 (88175029).

[Further reactions]
  Succinate semialdehyde => Succinate. Succinate semialdehyde + NAD+ + H2O <=> Succinate + NADH + H+ (R00713, EC 1.2.1.16). Catalysed by succinate-semialdehyde dehydrogenase / glutarate-semialdehyde dehydrogenase: UGA2 (88171304), PUMCH_004448 (88175508).
  Succinate semialdehyde => Succinate. Succinate semialdehyde + NADP+ + H2O <=> Succinate + NADPH + H+ (R00714, EC 1.2.1.16, 1.2.1.79). Catalysed by succinate-semialdehyde dehydrogenase / glutarate-semialdehyde dehydrogenase: UGA2, PUMCH_004448.
  Nicotinate D-ribonucleotide <=> Nicotinate. Nicotinate D-ribonucleotide + Diphosphate + ADP + Orthophosphate <=> Nicotinate + 5-Phospho-alpha-D-ribose 1-diphosphate + ATP + H2O + H+ (R01724, EC 6.3.4.21). Catalysed by nicotinate phosphoribosyltransferase: NPT1 (88175897).
  Nicotinate D-ribonucleotide => Nicotinate D-ribonucleoside. Nicotinate D-ribonucleotide + H2O <=> Nicotinate D-ribonucleoside + Orthophosphate (R03346, EC 3.1.3.5, 3.1.3.-). Catalysed by 5'/3'-nucleotidase: PHO100 (88173225); IMP and pyridine-specific 5'-nucleotidase: ISN1 (88171422); pyrimidine and pyridine-specific 5'-nucleotidase: PUMCH_004746 (88175806).
  Nicotinate D-ribonucleoside <=> Nicotinate. Nicotinate D-ribonucleoside + Orthophosphate <=> Nicotinate + alpha-D-Ribose 1-phosphate + H+ (R02295, EC 2.4.2.1). Catalysed by purine-nucleoside phosphorylase: PNP1 (88174769).
  Nicotinate D-ribonucleoside => Nicotinate D-ribonucleotide. Nicotinate D-ribonucleotide + ADP <=> Nicotinate D-ribonucleoside + ATP (R03347, EC 2.7.1.173). Catalysed by nicotinamide/nicotinate riboside kinase: PUMCH_002112 (88173177).
  Nicotinate D-ribonucleoside => Nicotinate. Nicotinate D-ribonucleoside + H2O <=> Nicotinate + D-Ribose (R10046, EC 3.2.2.3). Catalysed by uridine nucleosidase: PUMCH_002470 (88173535).
  Deamino-NAD+ => Nicotinate D-ribonucleotide. Deamino-NAD+ + H2O <=> AMP + Nicotinate D-ribonucleotide (R03004, EC 3.6.1.22). Catalysed by NAD+ diphosphatase: PUMCH_003199 (88174263).
  Nicotinamide => Nicotinate. Nicotinamide + H2O <=> Nicotinate + Ammonia (R01268, EC 3.5.1.19). Catalysed by nicotinamidase: PNC1 (88171485).
  NAD+ => Nicotinamide D-ribonucleotide. NAD+ + H2O <=> AMP + Nicotinamide D-ribonucleotide (R00103, EC 3.6.1.22). Catalysed by NAD+ diphosphatase: PUMCH_003199.
  Nicotinamide D-ribonucleotide <=> NAD+. ATP + Nicotinamide D-ribonucleotide <=> Diphosphate + NAD+ (R00137, EC 2.7.7.1, 2.7.7.18). Catalysed by nicotinamide mononucleotide adenylyltransferase: PUMCH_003113; nicotinamide-nucleotide adenylyltransferase: PUMCH_004882.
  NAD+ => NADP+. ATP + NAD+ <=> ADP + NADP+ (R00104, EC 2.7.1.23). Catalysed by NAD+ kinase: PUMCH_000406 (88171475).
  NAD+ => Nicotinamide. NAD+ + Histone N6-acetyl-L-lysine + H2O <=> Nicotinamide + Histone-L-lysine + O-Acetyl-ADP-ribose + H+ (R10633, EC 2.3.1.286). Catalysed by NAD-dependent protein deacetylase SIR2: HST1 (88172185), HST2 (88175074), HST3 (88175963); NAD-dependent protein deacetylase sirtuin 5: PUMCH_000992 (88172060).
  NAD+ => Nicotinamide. NAD+ + Protein N6-acetyl-L-lysine + H2O <=> Nicotinamide + Protein lysine + O-Acetyl-ADP-ribose + H+ (R10634, EC 2.3.1.286). Catalysed by NAD-dependent protein deacetylase SIR2: HST1, HST2, HST3; NAD-dependent protein deacetylase sirtuin 5: PUMCH_000992.
  Nicotinamide D-ribonucleotide => Nicotinamide-beta-riboside. Nicotinamide D-ribonucleotide + H2O <=> Nicotinamide-beta-riboside + Orthophosphate (R02323, EC 3.1.3.5, 3.1.3.-). Catalysed by 5'/3'-nucleotidase: PHO100; IMP and pyridine-specific 5'-nucleotidase: ISN1; pyrimidine and pyridine-specific 5'-nucleotidase: PUMCH_004746.
  Nicotinamide-beta-riboside => Nicotinamide. Nicotinamide-beta-riboside + H2O <=> Nicotinamide + D-Ribose (R01273, EC 3.2.2.3). Catalysed by uridine nucleosidase: PUMCH_002470.
  Nicotinamide-beta-riboside <=> Nicotinamide. Nicotinamide-beta-riboside + Orthophosphate <=> Nicotinamide + alpha-D-Ribose 1-phosphate (R02294, EC 2.4.2.1). Catalysed by purine-nucleoside phosphorylase: PNP1.
  Nicotinamide-beta-riboside => Nicotinamide D-ribonucleotide. ATP + Nicotinamide-beta-riboside <=> ADP + Nicotinamide D-ribonucleotide (R02324, EC 2.7.1.22). Catalysed by nicotinamide/nicotinate riboside kinase: PUMCH_002112.

[Modules complete in this genome]
  NAD biosynthesis, tryptophan => quinolinate => NAD (M00912)
